Organism: Bambusicola thoracicus. Proteins placed by automatic annotation (unreviewed entries).

Sub-pathway: protein N(6)-(lipoyl)lysine from lipoate
Step 2 of 2: lipoyl amidotransferase (EC 2.3.1.200). Genes: CIB84_012050 (A0A2P4SJC7)
  N(6)-[(R)-lipoyl]-L-lysyl-[glycine-cleavage complex H protein] + L-lysyl-[lipoyl-carrier protein] = L-lysyl-[glycine-cleavage complex H protein] + N(6)-[(R)-lipoyl]-L-lysyl-[lipoyl-carrier protein] [RHEA:16413]
  (R)-lipoyl-5'-AMP + L-lysyl-[lipoyl-carrier protein] = N(6)-[(R)-lipoyl]-L-lysyl-[lipoyl-carrier protein] + AMP + 2 H(+) [RHEA:20473]

Pathway: protein lipoylation via exogenous pathway (protein modification) in Bambusicola thoracicus.
